Steroid degradation in Peterkaempfera bronchialis
Subsystem of 2126346.6 (emmamglass/ProbioticsAndWomensHealth), a genome-scale metabolic model of Peterkaempfera bronchialis. It holds 4 reactions and 9 genes.
The model file names no subsystems; reactions are grouped by the subsystem or pathway that their identifiers have in BiGG, VMH, KEGG or MetaCyc, so a group may be only a fragment of its pathway.
Identifiers like rcr:NCTC10994_02135 are KEGG genes, often of other species, which seem to stand in for this genome's matching genes.

1. 3-Hydroxy-9,10-Secoandrosta-1,3,5(10)-Triene-9,17-Dione,Fmnh2:Oxygen Oxidoreductase (rxn16660_c), EC 1.14.14.12
   3-HSA + FMNH2 + O2 -> FMN + 3,4-Dihydroxy-9,10-secoandrosta-1,3,5(10)-triene-9,17-dione + H2O  (cytosol)
   Genes: rcr:NCTC10994_02135 or nno:NONO_c05010 or svu:B1H20_20715 or ami:Amir_4448 or stri:C7M71_004410 or salj:SMD11_0294

2. Cholesterol:Nad+ 3-Oxidoreductase (rxn16758_c), EC 1.1.1.145, 5.3.3.1
   Cholesterol + NAD <-> Cholestenone + NADH + H+  (cytosol)
   Genes: mthn:4412656_03537

3. 5-androstene-3,17-dione delta5-delta4-isomerase (rxn16802_c), EC 5.3.3.1
   5-Androstene-3,17-dione <-> Androstenedione  (cytosol)
   Genes: goq:ACH46_03070

4. Cholesterol:oxygen oxidoreductase (rxn01064_c), EC 1.1.3.6
   O2 + Cholesterol -> Cholestenone + H2O2  (cytosol)
   Genes: strc:AA958_03655

Genes: rcr:NCTC10994_02135, nno:NONO_c05010, svu:B1H20_20715, ami:Amir_4448, stri:C7M71_004410, salj:SMD11_0294, mthn:4412656_03537, goq:ACH46_03070, strc:AA958_03655